2-oxoglutarate decarboxylation to succinyl-CoA

Organism: Ruegeria pomeroyi DSS-3
Source: RPOM246200Cyc 24.0 (computationally predicted pathway/genome database)

Reactions in order:
1. 2-oxoglutarate + a [2-oxoglutarate dehydrogenase E2 protein] N6-lipoyl-L-lysine + H+ => a [2-oxoglutarate dehydrogenase E2 protein] N6-S-succinyldihydrolipoyl-L-lysine + CO2 (EC 1.2.4.2; 2OXOGLUTDECARB-RXN)
   enzyme: 2-oxoglutarate dehydrogenase subunit E1, encoded by SPO_RS01745
   enzyme: dihydrolipoamide dehydrogenase, encoded by SPO_RS02725, SPO_RS11260
   follows step 3
2. coenzyme A + a [2-oxoglutarate dehydrogenase E2 protein] N6-S-succinyldihydrolipoyl-L-lysine => succinyl-CoA + a [2-oxoglutarate dehydrogenase E2 protein] N6-dihydrolipoyl-L-lysine (EC 2.3.1.61; RXN0-1147)
   enzyme: 2-oxoglutarate dehydrogenase subunit E1, encoded by SPO_RS01745
   enzyme: dihydrolipoamide dehydrogenase, encoded by SPO_RS11260, SPO_RS02725
   enzyme: dihydrolipoamide succinyltransferase, encoded by SPO_RS01740
3. a [2-oxoglutarate dehydrogenase E2 protein] N6-dihydrolipoyl-L-lysine + NAD+ => a [2-oxoglutarate dehydrogenase E2 protein] N6-lipoyl-L-lysine + NADH + H+ (EC 1.8.1.4; RXN-7716)
   enzyme: dihydrolipoyl dehydrogenase, encoded by SPO_RS11270, SPO_RS01730
   enzyme: dihydrolipoamide dehydrogenase, encoded by SPO_RS02725, SPO_RS11260
   enzyme: 2-oxoglutarate dehydrogenase subunit E1, encoded by SPO_RS01745

Genes (6): SPO_RS01745, SPO_RS02725, SPO_RS11260, SPO_RS01740, SPO_RS11270, SPO_RS01730

Identifier: PWY-5084
Synonyms: 2-oxoglutarate dehydrogenase complex; 2-ketoglutarate dehydrogenase complex
Pathway class: Respiration
Evidence: computational
